Organism: Marchantia polymorpha
Source: MapMan bin assignment (MapMan store resource 538)

Transporter (7):
mapoly0195s0005, mapoly0195s0007, mapoly0195s0006, mapoly0080s0076, mapoly0129s0007, mapoly0773s0001, mapoly0195s0008

Transporter (7):
mapoly0067s0074, mapoly0125s0037, mapoly0026s0066, mapoly0067s0073, mapoly0067s0070, mapoly0002s0301, mapoly0067s0075

Transporter trafficking factor (2):
mapoly0009s0085, mapoly0068s0040

MapMan bin: Nutrient uptake > phosphorus assimilation > phosphate uptake
Identifier: 25.3.2
Parent bin: Nutrient uptake > phosphorus assimilation
Child terms with annotated genes: Nutrient uptake > phosphorus assimilation > phosphate uptake > phosphate transporter (PHT1) (7); Nutrient uptake > phosphorus assimilation > phosphate uptake > phosphate transporter (PHO1) (7); Nutrient uptake > phosphorus assimilation > phosphate uptake > phosphate transporter trafficking factor (PHF1) (2)
